# Ascorbate and aldarate metabolism - Colwellia sp. PAMC 21821
KEGG pathway colw00053
Organism: Colwellia sp. PAMC 21821 (Prokaryotes > Bacteria > other Gammaproteobacteria > Colwellia)
The steps and any description are KEGG's general ones. This genome's genes are matched to them by orthology.
Class: Metabolism > Carbohydrate metabolism

Reactions
- L-Gulonate <=> L-Gulono-1,4-lactone. L-Gulono-1,4-lactone + H2O <=> L-Gulonate (R02933, EC 3.1.1.17). Catalysed by gluconolactonase: A3Q33_18080, A3Q33_17425.
- D-Glucuronolactone <=> D-Glucarate. D-Glucuronolactone + NAD+ + 2 H2O <=> D-Glucarate + NADH + H+ (R02957, EC 1.2.1.3). Catalysed by aldehyde dehydrogenase (NAD+): A3Q33_19475, A3Q33_05695.
- 2,5-Dioxopentanoate <=> 2-Oxoglutarate. 2,5-Dioxopentanoate + NADP+ + H2O <=> 2-Oxoglutarate + NADPH + H+ (R00264, EC 1.2.1.26, 1.2.1.3). Catalysed by aldehyde dehydrogenase (NAD+): A3Q33_19475, A3Q33_05695; 2,5-dioxopentanoate dehydrogenase: A3Q33_17550.
- D-Galactaro-1,4-lactone <=> 5-Dehydro-4-deoxy-D-glucarate (R10847, EC 5.5.1.27). Catalysed by D-galactarolactone cycloisomerase: A3Q33_18040.
